Pathway: Glycolysis / Gluconeogenesis - Campylobacter sputorum
KEGG pathway cspf00010
Organism: Campylobacter sputorum (Prokaryotes > Bacteria > Campylobacterota > Campylobacter)
Genes are placed on KEGG's reference pathway by orthology. The organism may not use every step.
Class: Metabolism > Carbohydrate metabolism

Glycolysis is the process of converting glucose into pyruvate and generating small amounts of ATP (energy) and NADH (reducing power). It is a central pathway that produces important precursor metabolites: six-carbon compounds of glucose-6P and fructose-6P and three-carbon compounds of glycerone-P, glyceraldehyde-3P, glycerate-3P, phosphoenolpyruvate, and pyruvate. Acetyl-CoA, another important precursor metabolite, is produced by oxidative decarboxylation of pyruvate. When the enzyme genes of this pathway are examined in completely sequenced genomes, the reaction steps of three-carbon compounds from glycerone-P to pyruvate form a conserved core module, which is found in almost all organisms and which sometimes contains operon structures in bacterial genomes. Gluconeogenesis is a synthesis pathway of glucose from noncarbohydrate precursors. It is essentially a reversal of glycolysis with minor variations of alternative paths.

Gluconeogenesis, oxaloacetate => fructose-6P (module M00003, complete in this genome)
(1) Oxaloacetate => Phosphoenolpyruvate. ATP + Oxaloacetate <=> ADP + Phosphoenolpyruvate + CO2 (R00341, EC 4.1.1.49). Catalysed by phosphoenolpyruvate carboxykinase (ATP): pckA (CSF_0783).
(2) Phosphoenolpyruvate <=> 2-Phospho-D-glycerate. 2-Phospho-D-glycerate <=> Phosphoenolpyruvate + H2O (R00658, EC 4.2.1.11). Catalysed by enolase 1/2/3: eno (CSF_0249).
(3) 2-Phospho-D-glycerate <=> 3-Phospho-D-glycerate (R01518, EC 5.4.2.12). Catalysed by 2,3-bisphosphoglycerate-independent phosphoglycerate mutase: pgm (CSF_0926).
(4) 3-Phospho-D-glycerate <=> 3-Phospho-D-glyceroyl phosphate. ATP + 3-Phospho-D-glycerate <=> ADP + 3-Phospho-D-glyceroyl phosphate (R01512, EC 2.7.2.3). Catalysed by phosphoglycerate kinase: pgk (CSF_0496).
(5) 3-Phospho-D-glyceroyl phosphate <=> D-Glyceraldehyde 3-phosphate. D-Glyceraldehyde 3-phosphate + Orthophosphate + NAD+ <=> 3-Phospho-D-glyceroyl phosphate + NADH + H+ (R01061, EC 1.2.1.12). Catalysed by glyceraldehyde 3-phosphate dehydrogenase (phosphorylating): gapA (CSF_0497).
(6) D-Glyceraldehyde 3-phosphate <=> Glycerone phosphate (R01015, EC 5.3.1.1). Catalysed by triosephosphate isomerase (TIM): tpiA (CSF_0495).
(7) Glycerone phosphate + D-Glyceraldehyde 3-phosphate <=> D-Fructose 1,6-bisphosphate. D-Fructose 1,6-bisphosphate <=> Glycerone phosphate + D-Glyceraldehyde 3-phosphate (R01068, EC 4.1.2.13). Catalysed by fructose-bisphosphate aldolase, class II: fbaA (CSF_0701).
(8) D-Fructose 1,6-bisphosphate => D-Fructose 6-phosphate. D-Fructose 1,6-bisphosphate + H2O <=> D-Fructose 6-phosphate + Orthophosphate (R00762, EC 3.1.3.11). Catalysed by fructose-1,6-bisphosphatase I: fbp (CSF_1219).

Glycolysis (Embden-Meyerhof pathway), glucose => pyruvate (module M00001, partly present)
(1) alpha-D-Glucose => alpha-D-Glucose 6-phosphate. Reaction R01786 or R02189 or R09085. No gene is listed for this step.
(2) alpha-D-Glucose 6-phosphate <=> D-Fructose 6-phosphate (R13199, EC 5.3.1.9). Catalysed by glucose-6-phosphate isomerase: pgi (CSF_0627).
(3) D-Fructose 6-phosphate => D-Fructose 1,6-bisphosphate. Reaction R00756 or R05805. No gene is listed for this step.
(4) D-Fructose 1,6-bisphosphate <=> Glycerone phosphate + D-Glyceraldehyde 3-phosphate. Reaction R01068 (fbaA), as in step 7 of module M00003.
(5) Glycerone phosphate <=> D-Glyceraldehyde 3-phosphate. Reaction R01015 (tpiA), as in step 6 of module M00003.
(6) D-Glyceraldehyde 3-phosphate <=> 3-Phospho-D-glyceroyl phosphate. Reaction R01061 (gapA), as in step 5 of module M00003.
(7) 3-Phospho-D-glyceroyl phosphate <=> 3-Phospho-D-glycerate. Reaction R01512 (pgk), as in step 4 of module M00003.
(8) 3-Phospho-D-glycerate <=> 2-Phospho-D-glycerate. Reaction R01518 (pgm), as in step 3 of module M00003.
(9) 2-Phospho-D-glycerate <=> Phosphoenolpyruvate. Reaction R00658 (eno), as in step 2 of module M00003.
(10) Phosphoenolpyruvate => Pyruvate. ATP + Pyruvate <=> ADP + Phosphoenolpyruvate (R00200, EC 2.7.1.40). Catalysed by pyruvate kinase: pykF (CSF_1407).

Further reactions
- Pyruvate <=> Acetyl-CoA. 2 Reduced ferredoxin + Acetyl-CoA + CO2 + 2 H+ <=> 2 Oxidized ferredoxin + Pyruvate + CoA (R01196, EC 1.2.7.1, 1.2.7.11). Catalysed by 2-oxoglutarate/2-oxoacid ferredoxin oxidoreductase subunit alpha: oorA (CSF_1117); 2-oxoglutarate/2-oxoacid ferredoxin oxidoreductase subunit beta: oorB (CSF_1116); pyruvate-ferredoxin/flavodoxin oxidoreductase: por (CSF_0418).
- alpha-D-Glucose 6-phosphate <=> beta-D-Glucose 6-phosphate (R02739, EC 5.3.1.9). Catalysed by glucose-6-phosphate isomerase: pgi.
- alpha-D-Glucose 6-phosphate <=> beta-D-Fructose 6-phosphate (R02740, EC 5.3.1.9). Catalysed by glucose-6-phosphate isomerase: pgi.
- Acetaldehyde <=> Acetate. Acetaldehyde + NAD+ + H2O <=> Acetate + NADH + H+ (R00710, EC 1.2.1.3). Catalysed by aldehyde dehydrogenase (NAD+): aldB (CSF_0503).
- D-Glucose 1-phosphate <=> alpha-D-Glucose 6-phosphate (R00959, EC 5.4.2.2). Catalysed by phosphomannomutase / phosphoglucomutase: CSF_0870.

Compounds on the reference map, across all species
Pyruvate; Acetyl-CoA; D-Glucose; Acetate; Oxaloacetate; Thiamin diphosphate; Phosphoenolpyruvate; Acetaldehyde; D-Fructose 6-phosphate; D-Glucose 1-phosphate; Glycerone phosphate; D-Glyceraldehyde 3-phosphate; (S)-Lactate; 3-Phospho-D-glycerate; beta-D-Glucose; 3-Phospho-D-glyceroyl phosphate; alpha-D-Glucose; D-Fructose 1,6-bisphosphate; Ethanol; 2-Phospho-D-glycerate; alpha-D-Glucose 6-phosphate; 2,3-Bisphospho-D-glycerate; beta-D-Glucose 6-phosphate; Salicin; 2-(alpha-Hydroxyethyl)thiamine diphosphate; Arbutin; Arbutin 6-phosphate; Salicin 6-phosphate; Enzyme N6-(lipoyl)lysine; Enzyme N6-(dihydrolipoyl)lysine; [Dihydrolipoyllysine-residue acetyltransferase] S-acetyldihydrolipoyllysine

Modules complete in this genome
- Glycolysis, core module involving three-carbon compounds (M00002)
- Gluconeogenesis, oxaloacetate => fructose-6P (M00003)
- Pyruvate oxidation, pyruvate => acetyl-CoA (M00307)

Related pathways
- Citrate cycle (TCA cycle); Pentose phosphate pathway; Starch and sucrose metabolism; Pyruvate metabolism; Propanoate metabolism; Carbon fixation by Calvin cycle
